A KEGG organism pathway
Organism: Mycobacteroides chelonae (Prokaryotes > Bacteria > Actinomycetota > Mycobacteroides)
Derived from the reference map by orthology, which does not show that the pathway is active here.
Only part of this genome's gene assignments is listed here.

Reactions:
3-Hydroxy-3-(4-methylpent-3-en-1-yl)glutaryl-CoA => 7-Methyl-3-oxo-6-octenoyl-CoA. 3-Hydroxy-3-(4-methylpent-3-en-1-yl)glutaryl-CoA <=> 7-Methyl-3-oxo-6-octenoyl-CoA + Acetate (R08090, EC 4.1.3.4). Catalysed by hydroxymethylglutaryl-CoA lyase: BB28_23690.
7-Methyl-3-oxo-6-octenoyl-CoA => 5-Methylhex-4-enoyl-CoA. 7-Methyl-3-oxo-6-octenoyl-CoA + CoA <=> 5-Methylhex-4-enoyl-CoA + Acetyl-CoA (R08091, EC 2.3.1.16). Catalysed by acetyl-CoA acyltransferase: BB28_04540.
(2E)-5-Methylhexa-2,4-dienoyl-CoA => 3-Hydroxy-5-methylhex-4-enoyl-CoA. (2E)-5-Methylhexa-2,4-dienoyl-CoA + H2O <=> 3-Hydroxy-5-methylhex-4-enoyl-CoA (R08093, EC 4.2.1.17). Catalysed by enoyl-CoA hydratase: BB28_13665; 3-hydroxyacyl-CoA dehydrogenase / enoyl-CoA hydratase / 3-hydroxybutyryl-CoA epimerase: BB28_03965.
3-Hydroxy-5-methylhex-4-enoyl-CoA => 5-Methyl-3-oxo-4-hexenoyl-CoA. 3-Hydroxy-5-methylhex-4-enoyl-CoA + NAD+ <=> 5-Methyl-3-oxo-4-hexenoyl-CoA + NADH + H+ (R08094, EC 1.1.1.35). Catalysed by 3-hydroxyacyl-CoA dehydrogenase / enoyl-CoA hydratase / 3-hydroxybutyryl-CoA epimerase: BB28_03965.
5-Methyl-3-oxo-4-hexenoyl-CoA => 3-Methylcrotonyl-CoA. 5-Methyl-3-oxo-4-hexenoyl-CoA + CoA <=> 3-Methylcrotonyl-CoA + Acetyl-CoA (R08095, EC 2.3.1.16). Catalysed by acetyl-CoA acyltransferase: BB28_04540.
cis-2-Methyl-5-isopropylhexa-2,5-dienoyl-CoA => 3-Hydroxy-2,6-dimethyl-5-methylene-heptanoyl-CoA. cis-2-Methyl-5-isopropylhexa-2,5-dienoyl-CoA + H2O <=> 3-Hydroxy-2,6-dimethyl-5-methylene-heptanoyl-CoA (R06411, EC 4.2.1.17). Catalysed by enoyl-CoA hydratase: BB28_13665; 3-hydroxyacyl-CoA dehydrogenase / enoyl-CoA hydratase / 3-hydroxybutyryl-CoA epimerase: BB28_03965.
trans-2-Methyl-5-isopropylhexa-2,5-dienoyl-CoA => 3-Hydroxy-2,6-dimethyl-5-methylene-heptanoyl-CoA. trans-2-Methyl-5-isopropylhexa-2,5-dienoyl-CoA + H2O <=> 3-Hydroxy-2,6-dimethyl-5-methylene-heptanoyl-CoA (R06412, EC 4.2.1.17). Catalysed by enoyl-CoA hydratase: BB28_13665; 3-hydroxyacyl-CoA dehydrogenase / enoyl-CoA hydratase / 3-hydroxybutyryl-CoA epimerase: BB28_03965.
Links (R)-(+)-Citronellal and Citronellate. (R)-(+)-Citronellal + NAD+ + H2O <=> Citronellate + NADH + H+ (R08087, EC 1.2.1.-). Catalysed by citronellol/citronellal dehydrogenase: BB28_20325.
Citronellyl-CoA => Geranoyl-CoA. Citronellyl-CoA + Acceptor <=> Geranoyl-CoA + Reduced acceptor (R08089, EC 1.3.99.-). Catalysed by citronellyl-CoA dehydrogenase: BB28_09555.
Links (S)-(-)-Citronellal and Citronellate. (S)-(-)-Citronellal + NAD+ + H2O <=> Citronellate + NADH + H+ (R08096, EC 1.2.1.-). Catalysed by citronellol/citronellal dehydrogenase: BB28_20325.
Links beta-Citronellol and (R)-(+)-Citronellal. beta-Citronellol + NAD+ <=> (R)-(+)-Citronellal + NADH + H+ (R10125, EC 1.1.1.-). Catalysed by citronellol/citronellal dehydrogenase: BB28_20325.
Links (-)-Citronellol and (S)-(-)-Citronellal. (-)-Citronellol + NAD+ <=> (S)-(-)-Citronellal + NADH + H+ (R10126, EC 1.1.1.-). Catalysed by citronellol/citronellal dehydrogenase: BB28_20325.

Name of this pathway: Pinene, camphor and geraniol degradation - Mycobacteroides chelonae
KEGG pathway mche00907
Class: Metabolism > Metabolism of terpenoids and polyketides
